Organism: Cupriavidus lacunae. Proteins placed by automatic annotation (unreviewed entries).

Other members. Genes: DN412_24125 (A0A370NQF7)

Pathway: L-methionine biosynthesis via salvage pathway (amino-acid biosynthesis) in Cupriavidus lacunae.
